Pathway: Glycerophospholipid metabolism - Fusarium pseudograminearum
KEGG pathway fpu00564
Organism: Fusarium pseudograminearum (Eukaryotes > Fungi > Ascomycetes > Sordariomycetes)
The steps and any description are KEGG's general ones. This genome's genes are matched to them by orthology.
Class: Metabolism > Lipid metabolism

[Phosphatidylcholine (PC) biosynthesis, PE => PC (module M00091, complete in this genome)]
1. Phosphatidylethanolamine => Phosphatidyl-N-methylethanolamine. S-Adenosyl-L-methionine + Phosphatidylethanolamine <=> S-Adenosyl-L-homocysteine + Phosphatidyl-N-methylethanolamine (R02056, EC 2.1.1.17). Catalysed by phosphatidylethanolamine/phosphatidyl-N-methylethanolamine N-methyltransferase: FPSE_06024; phosphatidylethanolamine N-methyltransferase: FPSE_04957.
2. Phosphatidyl-N-methylethanolamine => Phosphatidyl-N-dimethylethanolamine. S-Adenosyl-L-methionine + Phosphatidyl-N-methylethanolamine <=> S-Adenosyl-L-homocysteine + Phosphatidyl-N-dimethylethanolamine (R03424, EC 2.1.1.71). Catalysed by phosphatidylethanolamine/phosphatidyl-N-methylethanolamine N-methyltransferase: FPSE_06024.
3. Phosphatidyl-N-dimethylethanolamine => Phosphatidylcholine. S-Adenosyl-L-methionine + Phosphatidyl-N-dimethylethanolamine <=> S-Adenosyl-L-homocysteine + Phosphatidylcholine (R01320, EC 2.1.1.71). Catalysed by phosphatidylethanolamine/phosphatidyl-N-methylethanolamine N-methyltransferase: FPSE_06024.

[Phosphatidylethanolamine (PE) biosynthesis, ethanolamine => PE (module M00092, complete in this genome)]
1. Ethanolamine => Ethanolamine phosphate. ATP + Ethanolamine <=> ADP + Ethanolamine phosphate (R01468, EC 2.7.1.82). Catalysed by ethanolamine kinase: FPSE_01405, FPSE_08019.
2. Ethanolamine phosphate => CDP-ethanolamine. CTP + Ethanolamine phosphate <=> Diphosphate + CDP-ethanolamine (R02038, EC 2.7.7.14). Catalysed by ethanolamine-phosphate cytidylyltransferase: FPSE_10805.
3. CDP-ethanolamine => Phosphatidylethanolamine. CDP-ethanolamine + 1,2-Diacyl-sn-glycerol <=> CMP + Phosphatidylethanolamine (R02057, EC 2.7.8.1). Catalysed by ethanolaminephosphotransferase: FPSE_07944, FPSE_11732.

[Phosphatidylethanolamine (PE) biosynthesis, PA => PS => PE (module M00093, complete in this genome)]
1. Phosphatidate => CDP-diacylglycerol. CTP + Phosphatidate <=> Diphosphate + CDP-diacylglycerol (R01799, EC 2.7.7.41). Catalysed by phosphatidate cytidylyltransferase: FPSE_08751.
2. CDP-diacylglycerol => Phosphatidylserine. CDP-diacylglycerol + L-Serine <=> CMP + Phosphatidylserine (R01800, EC 2.7.8.8). Catalysed by CDP-diacylglycerol---serine O-phosphatidyltransferase: FPSE_01124.
3. Phosphatidylserine => Phosphatidylethanolamine. Phosphatidylserine <=> Phosphatidylethanolamine + CO2 (R02055, EC 4.1.1.65). Catalysed by phosphatidylserine decarboxylase: FPSE_03292, FPSE_03905, FPSE_05731, FPSE_12341.

[Phosphatidylcholine (PC) biosynthesis, choline => PC (module M00090, partly present)]
1. Choline => Choline phosphate. ATP + Choline <=> ADP + Choline phosphate (R01021, EC 2.7.1.32). Catalysed by choline kinase: FPSE_03328.
2. Choline phosphate => CDP-choline. CTP + Choline phosphate <=> Diphosphate + CDP-choline (R01890, EC 2.7.7.15). Catalysed by choline-phosphate cytidylyltransferase: FPSE_03903.
3. CDP-choline => Phosphatidylcholine. Reaction R01321. No gene is listed for this step.

[Further reactions]
Acetylcholine => Choline. Acetylcholine + H2O <=> Choline + Acetate (R01026, EC 3.1.1.7). Catalysed by acetylcholinesterase: FPSE_05966, FPSE_11446, FPSE_12107.
Phosphatidylcholine => Phosphatidate. Phosphatidylcholine + H2O <=> Phosphatidate + Choline (R01310, EC 3.1.4.4). Catalysed by phospholipase D1/2: FPSE_02530, FPSE_03095, FPSE_09207.
Phosphatidate => 1,2-Diacyl-sn-glycerol. Phosphatidate + H2O <=> 1,2-Diacyl-sn-glycerol + Orthophosphate (R02239, EC 3.1.3.4). Catalysed by phosphatidate phosphatase LPIN: FPSE_11643; diacylglycerol diphosphate phosphatase / phosphatidate phosphatase: FPSE_09278, FPSE_10940.
1,2-Diacyl-sn-glycerol => Diacylglycerylhomoserine. 1,2-Diacyl-sn-glycerol + S-Adenosyl-L-methionine <=> Diacylglycerylhomoserine + 5'-Methylthioadenosine (R09072). Catalysed by betaine lipid synthase: FPSE_01261.
Diacylglycerylhomoserine => Diacylglyceryl-N,N,N-trimethylhomoserine. Diacylglycerylhomoserine + 3 S-Adenosyl-L-methionine <=> Diacylglyceryl-N,N,N-trimethylhomoserine + 3 S-Adenosyl-L-homocysteine (R09073). Catalysed by betaine lipid synthase: FPSE_01261.
1,2-Diacyl-sn-glycerol => Phosphatidate. CTP + 1,2-Diacyl-sn-glycerol <=> CDP + Phosphatidate (R09944, EC 2.7.1.174). Catalysed by diacylglycerol kinase (CTP): FPSE_09806.
Phosphatidylcholine => Choline phosphate + 1,2-Diacyl-sn-glycerol. Phosphatidylcholine + H2O <=> 1,2-Diacyl-sn-glycerol + Choline phosphate (R01312, EC 3.1.4.3). Catalysed by phospholipase C: FPSE_08809.
Phosphatidylcholine => 1-Acyl-sn-glycero-3-phosphocholine. Phosphatidylcholine + H2O <=> 1-Acyl-sn-glycero-3-phosphocholine + Fatty acid (R01315, EC 3.1.1.4). Catalysed by TAG lipase / steryl ester hydrolase / phospholipase A2 / LPA acyltransferase: FPSE_10579; cytosolic phospholipase A2: FPSE_02052, FPSE_09201.
1-Acyl-sn-glycero-3-phosphocholine => Phosphatidylcholine. Acyl-CoA + 1-Acyl-sn-glycero-3-phosphocholine <=> CoA + Phosphatidylcholine (R01318, EC 2.3.1.23). Catalysed by lysophospholipid acyltransferase: FPSE_11931.
1-Acyl-sn-glycero-3-phosphocholine => sn-Glycero-3-phosphocholine. 1-Acyl-sn-glycero-3-phosphocholine + H2O <=> sn-Glycero-3-phosphocholine + Fatty acid (R02746, EC 3.1.1.5). Catalysed by lysophospholipid hydrolase: FPSE_07196.
sn-Glycero-3-phosphocholine => sn-Glycerol 3-phosphate + Choline. sn-Glycero-3-phosphocholine + H2O <=> Choline + sn-Glycerol 3-phosphate (R01030, EC 3.1.4.46). Catalysed by glycerophosphoryl diester phosphodiesterase: FPSE_09453; glycerophosphodiester phosphodiesterase: FPSE_04976.
sn-Glycerol 3-phosphate <=> Glycerone phosphate. sn-Glycerol 3-phosphate + NAD+ <=> Glycerone phosphate + NADH + H+ (R00842, EC 1.1.1.8). Catalysed by glycerol-3-phosphate dehydrogenase (NAD+): FPSE_04911.
Acylglycerone phosphate => 1-Acyl-sn-glycerol 3-phosphate. 1-Acyl-sn-glycerol 3-phosphate + NADP+ <=> Acylglycerone phosphate + NADPH + H+ (R02756, EC 1.1.1.101). Catalysed by 1-acylglycerone phosphate reductase: FPSE_00262.
1-Acyl-sn-glycerol 3-phosphate => Phosphatidate. Phosphatidate + CoA <=> 1-Acyl-sn-glycerol 3-phosphate + Acyl-CoA (R02241, EC 2.3.1.51). Catalysed by lysophosphatidate acyltransferase: FPSE_01603; lysophospholipid acyltransferase: FPSE_11931; TAG lipase / steryl ester hydrolase / phospholipase A2 / LPA acyltransferase: FPSE_10579; 1-acylglycerol-3-phosphate O-acyltransferase: FPSE_05146.
sn-Glycerol 3-phosphate <=> Glycerone phosphate. sn-Glycerol 3-phosphate + FAD <=> Glycerone phosphate + FADH2 (R00848, EC 1.1.5.3). Catalysed by glycerol-3-phosphate dehydrogenase: FPSE_07630.
sn-Glycerol 3-phosphate => 1-Acyl-sn-glycerol 3-phosphate. sn-Glycerol 3-phosphate + Acyl-CoA <=> 1-Acyl-sn-glycerol 3-phosphate + CoA (R00851, EC 2.3.1.15). Catalysed by glycerol-3-phosphate O-acyltransferase / dihydroxyacetone phosphate acyltransferase: FPSE_07750.
2-Acyl-sn-glycero-3-phosphocholine => sn-Glycero-3-phosphocholine. 2-Acyl-sn-glycero-3-phosphocholine + H2O <=> sn-Glycero-3-phosphocholine + Fatty acid (R02747, EC 3.1.1.5). Catalysed by lysophospholipid hydrolase: FPSE_07196.
Phosphatidylethanolamine => Phosphatidate. Phosphatidylethanolamine + H2O <=> Ethanolamine + Phosphatidate (R02051, EC 3.1.4.4). Catalysed by phospholipase D1/2: FPSE_02530, FPSE_03095, FPSE_09207.
Phosphatidylethanolamine => Ethanolamine phosphate + 1,2-Diacyl-sn-glycerol. Phosphatidylethanolamine + H2O <=> 1,2-Diacyl-sn-glycerol + Ethanolamine phosphate (R02052, EC 3.1.4.3). Catalysed by phospholipase C: FPSE_08809.
Phosphatidylethanolamine => 1-Acyl-sn-glycero-3-phosphoethanolamine. Phosphatidylethanolamine + H2O <=> 1-Acyl-sn-glycero-3-phosphoethanolamine + Fatty acid (R02053, EC 3.1.1.4). Catalysed by TAG lipase / steryl ester hydrolase / phospholipase A2 / LPA acyltransferase: FPSE_10579; cytosolic phospholipase A2: FPSE_02052, FPSE_09201.
1-Acyl-sn-glycero-3-phosphoethanolamine => sn-Glycero-3-phosphoethanolamine. 1-Acyl-sn-glycero-3-phosphoethanolamine + H2O <=> Fatty acid + sn-Glycero-3-phosphoethanolamine (R03416, EC 3.1.1.5). Catalysed by lysophospholipid hydrolase: FPSE_07196.
sn-Glycero-3-phosphoethanolamine => Ethanolamine + sn-Glycerol 3-phosphate. sn-Glycero-3-phosphoethanolamine + H2O <=> Ethanolamine + sn-Glycerol 3-phosphate (R01470, EC 3.1.4.46). Catalysed by glycerophosphoryl diester phosphodiesterase: FPSE_09453; glycerophosphodiester phosphodiesterase: FPSE_04976.
1-Acyl-sn-glycero-3-phosphoethanolamine => Phosphatidylethanolamine. Phosphatidylethanolamine + CoA <=> 1-Acyl-sn-glycero-3-phosphoethanolamine + Acyl-CoA (R04480, EC 2.3.1.23). Catalysed by lysophospholipid acyltransferase: FPSE_11931.
2-Acyl-sn-glycero-3-phosphoethanolamine => sn-Glycero-3-phosphoethanolamine. 2-Acyl-sn-glycero-3-phosphoethanolamine + H2O <=> Fatty acid + sn-Glycero-3-phosphoethanolamine (R03417, EC 3.1.1.5). Catalysed by lysophospholipid hydrolase: FPSE_07196.
CDP-diacylglycerol => Phosphatidylglycerophosphate. CDP-diacylglycerol + sn-Glycerol 3-phosphate <=> CMP + Phosphatidylglycerophosphate (R01801, EC 2.7.8.5). Catalysed by CDP-diacylglycerol---glycerol-3-phosphate 3-phosphatidyltransferase: FPSE_07095.
Phosphatidylglycerol => 1,2-Diacyl-sn-glycerol + 1,2-Diacyl-sn-glycerol. Phosphatidylglycerol + H2O <=> 1,2-Diacyl-sn-glycerol + sn-Glycerol 3-phosphate (R02027, EC 3.1.4.3, 3.1.4.-). Catalysed by phospholipase C: FPSE_08809; phosphatidylglycerol phospholipase C: FPSE_03098.
CDP-diacylglycerol + Phosphatidylglycerol => Cardiolipin. Phosphatidylglycerol + CDP-diacylglycerol <=> Cardiolipin + CMP (R02030, EC 2.7.8.41). Catalysed by cardiolipin synthase (CMP-forming): FPSE_08717.
Cardiolipin => Monolysocardiolipin. Cardiolipin + H2O <=> Monolysocardiolipin + Fatty acid (R09038, EC 3.1.1.-). Catalysed by cardiolipin-specific phospholipase: FPSE_04898.
Monolysocardiolipin => Cardiolipin. Acyl-CoA + Monolysocardiolipin <=> CoA + Cardiolipin (R09037, EC 2.3.1.-). Catalysed by monolysocardiolipin acyltransferase: FPSE_09307.
CDP-diacylglycerol => 1-Phosphatidyl-D-myo-inositol. CDP-diacylglycerol + myo-Inositol <=> CMP + 1-Phosphatidyl-D-myo-inositol (R01802, EC 2.7.8.11). Catalysed by CDP-diacylglycerol--inositol 3-phosphatidyltransferase: FPSE_06554.
1-Acylglycerophosphoinositol => 1-Phosphatidyl-D-myo-inositol. Acyl-CoA + 1-Acylglycerophosphoinositol <=> CoA + 1-Phosphatidyl-D-myo-inositol (R09034, EC 2.3.1.-). Catalysed by lysophospholipid acyltransferase: FPSE_11931.
1-Acyl-sn-glycero-3-phosphoserine => Phosphatidylserine. Acyl-CoA + 1-Acyl-sn-glycero-3-phosphoserine <=> CoA + Phosphatidylserine (R09035, EC 2.3.1.-). Catalysed by lysophospholipid acyltransferase: FPSE_11931.
1-Acyl-sn-glycero-3-phosphoglycerol => Phosphatidylglycerol. Acyl-CoA + 1-Acyl-sn-glycero-3-phosphoglycerol <=> CoA + Phosphatidylglycerol (R09036, EC 2.3.1.-). Catalysed by lysophospholipid acyltransferase: FPSE_11931.

[Other genes on the map]
FPSE_05164: hypothetical protein [K13333; EC 3.1.1.5]
FPSE_05568: hypothetical protein [K13333; EC 3.1.1.5]
FPSE_06603: hypothetical protein [K13333; EC 3.1.1.5]
FPSE_10858: hypothetical protein [K13333; EC 3.1.1.5]
FPSE_11087: hypothetical protein [K13333; EC 3.1.1.5]
FPSE_07493: hypothetical protein [K21830; EC 3.1.3.75]

[Modules complete in this genome]
Phosphatidylcholine (PC) biosynthesis, PE => PC (M00091)
Phosphatidylethanolamine (PE) biosynthesis, ethanolamine => PE (M00092)
Phosphatidylethanolamine (PE) biosynthesis, PA => PS => PE (M00093)
